N-acetylmuramate degradation in Streptomyces agglomeratus

Class: Amino-sugar metabolism. Proteins placed by automatic annotation (unreviewed entries).

Member: N-acetylmuramic acid 6-phosphate etherase (EC 4.2.1.126). Genes: murQ (AS594_19260, A0A1E5PA01)
  N-acetyl-D-muramate 6-phosphate + H2O = N-acetyl-D-glucosamine 6-phosphate + (R)-lactate [RHEA:26410]
